Organism: Thalassospira profundimaris. Proteins placed by automatic annotation (unreviewed entries).

Sub-pathway: isopentenyl diphosphate from 1-deoxy-D-xylulose 5-phosphate
Step 1 of 6: 1-deoxy-D-xylulose-5-phosphate reductoisomerase (EC 1.1.1.267). Genes: dxr (TH30_07280, A0A367X1A9), dxr (TH25_05670, A0A367XFV8)
  2-C-methyl-D-erythritol 4-phosphate + NADP(+) = 1-deoxy-D-xylulose 5-phosphate + NADPH + H(+) [RHEA:13717]
Step 3 of 6: 4-(cytidine 5'-diphospho)-2-C-methyl-D-erythritol kinase (EC 2.7.1.148). Genes: ispE (TH30_09725, A0A367WXI0), ispE (TH25_16350, A0A367X228)
  4-CDP-2-C-methyl-D-erythritol + ATP = 4-CDP-2-C-methyl-D-erythritol 2-phosphate + ADP + H(+) [RHEA:18437]
Step 4 of 6: 2-C-methyl-D-erythritol 2,4-cyclodiphosphate synthase (EC 4.6.1.12); 2-C-methyl-D-erythritol 4-phosphate cytidylyltransferase (EC 2.7.7.60). Genes: ispDF (TH30_07840, A0A367X120), ispDF (TH25_06270, A0A367XG25)
  4-CDP-2-C-methyl-D-erythritol 2-phosphate = 2-C-methyl-D-erythritol 2,4-cyclic diphosphate + CMP [RHEA:23864]
  2-C-methyl-D-erythritol 4-phosphate + CTP + H(+) = 4-CDP-2-C-methyl-D-erythritol + diphosphate [RHEA:13429]
Step 5 of 6: (E)-4-hydroxy-3-methylbut-2-enyl-diphosphate synthase (flavodoxin) (EC 1.17.7.3). Genes: ispG (TH30_16765, A0A367WRD4), ispG (TH25_08035, A0A367XDG1)
  (2E)-4-hydroxy-3-methylbut-2-enyl diphosphate + oxidized [flavodoxin] + H2O + 2 H(+) = 2-C-methyl-D-erythritol 2,4-cyclic diphosphate + reduced [flavodoxin] [RHEA:43604]
Step 6 of 6: 4-hydroxy-3-methylbut-2-enyl diphosphate reductase (EC 1.17.7.4). Genes: ispH (TH30_09535, A0A367WXF9), ispH (TH25_15730, A0A367X217)
  dimethylallyl diphosphate + 2 oxidized [2Fe-2S]-[ferredoxin] + H2O = (2E)-4-hydroxy-3-methylbut-2-enyl diphosphate + 2 reduced [2Fe-2S]-[ferredoxin] + 2 H(+) [RHEA:24825]
  isopentenyl diphosphate + 2 oxidized [2Fe-2S]-[ferredoxin] + H2O = (2E)-4-hydroxy-3-methylbut-2-enyl diphosphate + 2 reduced [2Fe-2S]-[ferredoxin] + 2 H(+) [RHEA:24488]

Pathway: isopentenyl diphosphate biosynthesis via DXP pathway (isoprenoid biosynthesis) in Thalassospira profundimaris.
